Organism: Marchantia polymorpha
Source: MapMan bin assignment (PLAZA 5.0)

NC2 regulator heterodimer (2):
Mapoly0001s0028, Mapoly0053s0055

Factor (1):
Mapoly0038s0059

MapMan bin: RNA biosynthesis > RNA polymerase II-dependent transcription > transcription initiation > TATA box-binding protein (TBP) regulation
Identifier: 15.3.3.6
Parent bin: RNA biosynthesis > RNA polymerase II-dependent transcription > transcription initiation
Child terms with annotated genes: RNA biosynthesis > RNA polymerase II-dependent transcription > transcription initiation > TATA box-binding protein (TBP) regulation > NC2 regulator heterodimer (2); RNA biosynthesis > RNA polymerase II-dependent transcription > transcription initiation > TATA box-binding protein (TBP) regulation > TBP-associated factor (MOT1) (1)
